Protein modification > phosphorylation > TKL protein kinase superfamily > RLCK-VII receptor-like protein kinase families
Secale cereale, MapMan bin assignment (PLAZA 5.0)

Identifier: 18.4.1.37
Parent bin: Protein modification > phosphorylation > TKL protein kinase superfamily
Child terms with annotated genes: Protein modification > phosphorylation > TKL protein kinase superfamily > RLCK-VII receptor-like protein kinase families > receptor-like protein kinase (RLCK-VIIa) (70); Protein modification > phosphorylation > TKL protein kinase superfamily > RLCK-VII receptor-like protein kinase families > receptor-like protein kinase (RLCK-VIIb) (1)

Protein modification > phosphorylation > TKL protein kinase superfamily > RLCK-VII receptor-like protein kinase families > receptor-like protein kinase (RLCK-VIIa) (70):
- GWHGASIY014701
- GWHGASIY004150
- GWHGASIY010184
- GWHGASIY032626
- GWHGASIY025459
- GWHGASIY039369
- GWHGASIY002990
- GWHGASIY038643
- GWHGASIY024108
- GWHGASIY001796
- GWHGASIY038312
- GWHGASIY010087
- GWHGASIY036289
- GWHGASIY019375
- GWHGASIY032349
- GWHGASIY041520
- GWHGASIY026168
- GWHGASIY017858
- GWHGASIY042732
- GWHGASIY021165
- GWHGASIY012429
- GWHGASIY037859
- GWHGASIY037665
- GWHGASIY019276
- GWHGASIY029781
- GWHGASIY026166
- GWHGASIY027463
- GWHGASIY033553
- GWHGASIY005718
- GWHGASIY000265
- GWHGASIY006400
- GWHGASIY005221
- GWHGASIY029648
- GWHGASIY005792
- GWHGASIY036278
- GWHGASIY011901
- GWHGASIY017856
- GWHGASIY034281
- GWHGASIY007356
- GWHGASIY006098
- GWHGASIY016241
- GWHGASIY015060
- GWHGASIY037736
- GWHGASIY029780
- GWHGASIY029545
- GWHGASIY006633
- GWHGASIY026590
- GWHGASIY003768
- GWHGASIY003033
- GWHGASIY019280
- GWHGASIY001294
- GWHGASIY034278
- GWHGASIY008657
- GWHGASIY035475
- GWHGASIY011679
- GWHGASIY040287
- GWHGASIY017561
- GWHGASIY043179
- GWHGASIY026165
- GWHGASIY000718
- GWHGASIY008161
- GWHGASIY036277
- GWHGASIY038551
- GWHGASIY001104
- GWHGASIY038118
- GWHGASIY021524
- GWHGASIY035472
- GWHGASIY039176
- GWHGASIY008063
- GWHGASIY023487

Protein modification > phosphorylation > TKL protein kinase superfamily > RLCK-VII receptor-like protein kinase families > receptor-like protein kinase (RLCK-VIIb) (1):
GWHGASIY026022
